Organism: Wickerhamiella sorbophila. Proteins placed by automatic annotation (unreviewed entries).

Other members. Genes: B9G98_00818 (A0A2T0FDV9), B9G98_04021 (A0A2T0FN34)

Pathway: selenocysteinyl-tRNA(Sec) biosynthesis (aminoacyl-trna biosynthesis) in Wickerhamiella sorbophila.
